Lipoprotein biosynthesis (N-acyl transfer) in Rhodopseudomonas pseudopalustris

Class: Protein modification. Proteins placed by automatic annotation (unreviewed entries).

Member: apolipoprotein N-acyltransferase (EC 2.3.1.269). Genes: lnt (SAMN05444123_101599, A0A1H8MN07)
  N-terminal S-1,2-diacyl-sn-glyceryl-L-cysteinyl-[lipoprotein] + a glycerophospholipid = N-acyl-S-1,2-diacyl-sn-glyceryl-L-cysteinyl-[lipoprotein] + a 2-acyl-sn-glycero-3-phospholipid + H(+) [RHEA:48228]
